Organism: Marchantia polymorpha
Source: MapMan bin assignment (MapMan store resource 538)

Subgroup 1 (2):
mapoly0099s0035 mapoly0522s0001

Subgroup 2 (1):
mapoly0019s0052

Light-responsive regulatory protein (4):
mapoly0006s0145, mapoly0007s0046, mapoly0043s0078, mapoly0124s0027

MapMan bin: Photosynthesis > photophosphorylation > photosystem II > photosynthetic acclimation > acclimation factor activities
Identifier: 1.1.1.5.5
Parent bin: Photosynthesis > photophosphorylation > photosystem II > photosynthetic acclimation
Child terms with annotated genes: Photosynthesis > photophosphorylation > photosystem II > photosynthetic acclimation > acclimation factor activities > acclimation factor (MPH2) (2); Photosynthesis > photophosphorylation > photosystem II > photosynthetic acclimation > acclimation factor activities > acclimation factor (APE) (1); Photosynthesis > photophosphorylation > photosystem II > photosynthetic acclimation > acclimation factor activities > light-responsive regulatory protein (SEP) (4)
